MapMan bin: Cell division > plastid division > thylakoid organisation > regulatory GTPase (OBGL)
Species: Marchantia polymorpha
Database: MapMan bin assignment (MapMan store resource 538)
Identifier: 13.5.3.1
Parent bin: Cell division > plastid division > thylakoid organisation

Genes assigned to this bin (1):
- mapoly0136s0003
